Efferocytosis - Trichechus manatus latirostris (Florida manatee)
KEGG pathway tmu04148
Organism: Trichechus manatus latirostris (Florida manatee) (Eukaryotes > Animals > Mammals > other Eutheria)
Genes are placed on KEGG's reference pathway by orthology. The organism may not use every step.
Class: Cellular Processes > Transport and catabolism

## Interactions and regulation (reference wiring, genes placed by orthology)
- Key: -> activation, -| inhibition, => induced expression, =| repressed expression, --- binding, -+- dissociation, ..> indirect effect, -/- lost interaction, ... state change.
- CASP3 -> XKR9
- XKR9 --- BSG
- XKR9 ... Phosphatidylserine
- Phosphatidylserine --- MFGE8; GAS6; PROS1; ADGRB1; TIMD4/HAVCR1/HAVCR2; AGER; STAB1/STAB2
- MFGE8 --- ITGAV
- ITGAV --- ITGB3/ITGB5
- ITGB3/ITGB5 --- PTK2
- PTK2 phosphorylates BCAR1
- BCAR1 --- CRK/CRKL
- CRK/CRKL -> DOCK1 (binding/association)
- DOCK1 -> RAC1
- RAC1 -> ABCA1
- GAS6 --- MERTK; AXL; TYRO3
- MERTK -> MAPK3/MAPK1 (indirect effect)
- MAPK3/MAPK1 => PTGS2; ATP2A3/ATP2A2/ATP2A1 (indirect effect)
- PTGS2 -> Prostaglandin E2 (indirect effect)
- Prostaglandin E2 -> PTGER2/PTGER4
- PTGER2/PTGER4 -> CREB1 (indirect effect)
- CREB1 => TGFB1
- ATP2A3/ATP2A2/ATP2A1 -| CAMK2B group (CAMK2B, CAMK2D, CAMK2A, CAMK2G) (indirect effect)
- CAMK2B group phosphorylates MAPK11 group (MAPK11, MAPK12, MAPK14, MAPK13)
- MAPK11 group phosphorylates MAPKAPK2
- MAPKAPK2 ... ALOX5 (phosphorylation)
- AXL --- ELMO1
- ELMO1 --- DOCK1
- TYRO3 --- ELMO1
- PROS1 --- MERTK; TYRO3
- ADGRB1 --- ELMO1
- TIMD4/HAVCR1/HAVCR2 -> RAC1
- AGER --- RAC1
- STAB1/STAB2 --- GULP1
- GULP1 -> RAC1
- ATP --- P2RY2 group (P2RY2, P2RY6, P2RY12, 101348104 [P2RY2])
- UTP --- P2RY2 group
- Sphingosine 1-phosphate --- S1PR1
- S1PR1 -> NFATC2 group (NFATC2, NFATC1, NFATC3, NFATC4)
- NFATC2 group => HIF1A/ARNT
- HIF1A/ARNT => EPO
- EPO --- EPOR
- EPOR -> JAK2
- JAK2 phosphorylates MAPK3/MAPK1
- MAPK3/MAPK1 -> CEBPB
- CEBPB => PPARG
- PPARG --- RXRA
- PPARG => MERTK; GAS6; MFGE8; CD36
- CX3CL1 --- CX3CR1
- CX3CR1 => MERTK (indirect effect)
- THBS1 --- CD36
- CD36 -> MAP2K1/MAP2K2 (indirect effect)
- MAP2K1/MAP2K2 phosphorylates MAPK3/MAPK1
- ANO6 group (ANO6, ANO3, ANO4, ANO5, ANO7) ... Phosphatidylserine
- CALR/101348752 [CALR] --- LRP1; C1QA/C1QB/C1QC
- C1QA/C1QB/C1QC --- LRP1; SCARF1
- LRP1 --- GULP1
- SCARF1 --- GULP1
- CD47 --- 101343479 [SIRPA_B1_G]/101344271 [SIRPA_B1_G]/101354699 [SIRPA_B1_G]
- 101343479 [SIRPA_B1_G]/101344271 [SIRPA_B1_G]/101354699 [SIRPA_B1_G] -> PTPN6; PTPN11; SIGLEC10; PECAM1
- SIGLEC10 -> PTPN6; PTPN11
- PECAM1 -> PTPN6
- PECAM1 --- PECAM1
- ADAM17/ADAM10/ADAM9 -| MERTK
- MEGF10/MEGF11 --- C1QA/C1QB/C1QC; GULP1
- RAB5A/RAB5B/101354649 [RAB5C] --- TGFBRAP1 group (TGFBRAP1, VPS8, VPS11, VPS16, VPS18, VPS33A)
- S-Adenosyl-L-methionine -> DNMT3A
- DNMT3A -| DUSP5/DUSP7/DUSP4 (indirect effect)
- DUSP5/DUSP7/DUSP4 -| MAPK3/MAPK1
- NAD+ -> SIRT1
- SIRT1 -> PBX1
- PBX1 => IL10
- SLC66A1 ... L-Arginine
- VPS11 group (VPS11, VPS16, VPS18, VPS33A, VPS39, VPS41) --- RAB7A/RAB7B/101349773 [RAB7A]
- LIPA -> NR1H3/NR1H2; PPARD/PPARG
- NR1H3/NR1H2 => 101359454 [ALOX15]; ABCA1; TGFB1
- PLA2G15 -> PPARD/PPARG

## Genes
- 101349349: cytochrome b-c1 complex subunit Rieske, mitochondrial [K00411; EC 7.1.1.8]
- 101359454: arachidonate 15-lipoxygenase [K00460; EC 1.13.11.33]
- ALOX5 (101345496): arachidonate 5-lipoxygenase [K00461; EC 1.13.11.34]
- LIPA (101358112): lysosomal acid lipase/cholesteryl ester hydrolase [K01052; EC 3.1.1.13]
- CASP1 (101359297): caspase-1 [K01370; EC 3.4.22.36]
- ARG1 (101355304): arginase-1 isoform X1 [K01476; EC 3.5.3.1]
- ARG2 (101357435): arginase-2, mitochondrial [K01476; EC 3.5.3.1]
- ODC1 (101348583): ornithine decarboxylase isoform X1 [K01581; EC 4.1.1.17]
- CASP3 (101354307): caspase-3 isoform X1 [K02187; EC 3.4.22.56]
- PANX1 (101343896): pannexin-1 [K03443]
- PROS1 (101350529): protein S [K03908]
- C1QA (101349199): complement C1q subcomponent subunit A isoform X2 [K03986]
- C1QB (101348685): complement C1q subcomponent subunit B [K03987]
- C1QC (101348943): complement C1q subcomponent subunit C [K03988]
- CX3CR1 (101343179): CX3C chemokine receptor 1 [K04192]
- PTGER2 (101353619): prostaglandin E2 receptor EP2 subtype isoform X1 [K04259]
- PTGER4 (101346264): prostaglandin E2 receptor EP4 subtype [K04261]
- 101348104: P2Y purinoceptor 2-like [K04269]
- P2RY2 (101353254): P2Y purinoceptor 2 isoform X2 [K04269]
- P2RY6 (101352382): P2Y purinoceptor 6 [K04272]
- S1PR1 (101346522): sphingosine 1-phosphate receptor 1 [K04288]
- P2RY12 (101341489): P2Y purinoceptor 12 [K04298]
- MAP2K1 (101343332): mitogen-activated protein kinase kinase 1 [K04368; EC 2.7.12.2]
- MAP2K2 (101341078): mitogen-activated protein kinase kinase 2 [K04369; EC 2.7.12.2]
- MAPK3 (101340589): mitogen-activated protein kinase 1/3 [K04371; EC 2.7.11.24]
- MAPK1 (101358526): mitogen-activated protein kinase 1/3 [K04371; EC 2.7.11.24]
- RAC1 (101356054): ras-related C3 botulinum toxin substrate 1 [K04392]
- CASP7 (101346298): caspase-7 isoform X1 [K04397; EC 3.4.22.60]
- CRK (101342748): C-crk adapter molecule crk [K04438]
- CRKL (101355809): C-crk adapter molecule crk [K04438]
- MAPK11 (101347350): p38 MAP kinase [K04441; EC 2.7.11.24]
- MAPK12 (101352466): p38 MAP kinase [K04441; EC 2.7.11.24]
- MAPK14 (101361614): p38 MAP kinase [K04441; EC 2.7.11.24]
- MAPK13 (101361872): p38 MAP kinase [K04441; EC 2.7.11.24]
- MAPKAPK2 (101342996): MAP kinase-activated protein kinase 2 [K04443; EC 2.7.11.1]
- NFATC1 (101359059): nuclear factor of activated T-cells, cytoplasmic 1 isoform X1 [K04446]
- JAK2 (101354918): tyrosine-protein kinase JAK2 [K04447; EC 2.7.10.2]
- DUSP5 (101346474): dual specificity protein phosphatase 5 [K04459; EC 3.1.3.16, 3.1.3.48]
- DUSP7 (101350610): dual specificity protein phosphatase 7 [K04459; EC 3.1.3.16, 3.1.3.48]
- DUSP4 (101355986): dual specificity protein phosphatase 4 [K04459; EC 3.1.3.16, 3.1.3.48]
- PPARD (101360550): peroxisome proliferator-activated receptor delta [K04504]
- CAMK2B (101353082): calcium/calmodulin-dependent protein kinase (CaM kinase) II [K04515; EC 2.7.11.17]
- CAMK2D (101353435): calcium/calmodulin-dependent protein kinase (CaM kinase) II [K04515; EC 2.7.11.17]
- CAMK2A (101359224): calcium/calmodulin-dependent protein kinase (CaM kinase) II [K04515; EC 2.7.11.17]
- CAMK2G (101361961): calcium/calmodulin-dependent protein kinase (CaM kinase) II [K04515; EC 2.7.11.17]
- LRP1 (101342764): prolow-density lipoprotein receptor-related protein 1 [K04550]
- ADGRB1 (101343464): adhesion G protein-coupled receptor B1 [K04596]
- SPHK1 (101349439): sphingosine kinase 1 [K04718; EC 2.7.1.91]
- SPHK2 (101357482): sphingosine kinase 2 [K04718; EC 2.7.1.91]
- EPOR (101349119): erythropoietin receptor [K05079]
- AXL (101341698): AXL receptor tyrosine kinase [K05115; EC 2.7.10.1]
- TYRO3 (101352286): TYRO3 protein tyrosine kinase 3 [K05116; EC 2.7.10.1]
- MERTK (101356174): c-mer proto-oncogene tyrosine kinase [K05117; EC 2.7.10.1]
- EPO (101346088): erythropoietin isoform X1 [K05437]
- IL10 (101342743): interleukin-10 [K05443]
- GAS6 (101360806): growth arrest-specific 6 [K05464]
- CX3CL1 (101352858): fractalkine isoform X2 [K05508]
- ABCA1 (101352346): ATP-binding cassette sub-family A member 1 isoform X1 [K05641]
- PTPN6 (101358096): tyrosine-protein phosphatase non-receptor type 6 [K05697; EC 3.1.3.48]
- PTK2 (101351714): focal adhesion kinase 1 [K05725; EC 2.7.10.2]
- BCAR1 (101346861): breast cancer anti-estrogen resistance protein 1 [K05726]
- ATP2A3 (101353652): sarcoplasmic/endoplasmic reticulum calcium ATPase 3 isoform X2 [K05853; EC 7.2.2.10]
- ATP2A2 (101354431): sarcoplasmic/endoplasmic reticulum calcium ATPase 2 [K05853; EC 7.2.2.10]
- ATP2A1 (101358002): sarcoplasmic/endoplasmic reticulum calcium ATPase 1 isoform X1 [K05853; EC 7.2.2.10]
- CREB1 (101356881): cyclic AMP-responsive element-binding protein 1 isoform X1 [K05870]
- ADAM17 (101350544): disintegrin and metalloproteinase domain-containing protein 17 isoform X1 [K06059; EC 3.4.24.86]
- PLA2G15 (101351919): lysophospholipase III [K06129; EC 3.1.1.5]
- CD36 (101343794): platelet glycoprotein 4 [K06259]
- CD47 (101352368): leukocyte surface antigen CD47 isoform X1 [K06266]
- PECAM1 (101340441): platelet endothelial cell adhesion molecule isoform X1 [K06471]
- ITGAV (101356496): integrin alpha-V isoform X1 [K06487]
- ITGB3 (101359355): integrin beta-3 [K06493]
- BSG (101358758): basigin [K06535]
- 101343479: signal-regulatory protein beta-1-like [K06551]
- 101344271: LOW QUALITY PROTEIN: signal-regulatory protein beta-1-like [K06551]
- 101354699: tyrosine-protein phosphatase non-receptor type substrate 1 [K06551]
- ITGB5 (101345527): integrin beta-5 [K06588]
- ADAM10 (101350043): disintegrin and metalloproteinase domain-containing protein 10 isoform X4 [K06704; EC 3.4.24.81]
- SIGLEC10 (101343357): sialic acid binding Ig-like lectin 10 [K06749]
- ADAM9 (101343975): disintegrin and metalloproteinase domain-containing protein 9 [K06834; EC 3.4.24.-]
- PTPN11 (101348102): tyrosine-protein phosphatase non-receptor type 11 isoform X2 [K07293; EC 3.1.3.48]
- SLC2A1 (101346113): solute carrier family 2, facilitated glucose transporter member 1 [K07299]
- RAB14 (101349795): ras-related protein Rab-14 [K07881]
- RAB5A (101358523): ras-related protein Rab-5A [K07887]
- RAB5B (101355194): ras-related protein Rab-5B [K07888]
- 101354649: ras-related protein Rab-5C [K07889]
- RAB7A (101346179): ras-related protein Rab-7a [K07897; EC 3.6.5.2]
- 101349773: ras-related protein Rab-7a-like [K07897; EC 3.6.5.2]
- RAB7B (101346216): ras-related protein Rab-7b isoform X1 [K07898]
- RAB17 (101358961): ras-related protein Rab-17 [K07909]
- 101348752: LOW QUALITY PROTEIN: calreticulin-like [K08057]
- CALR (101354484): calreticulin [K08057]
- 101342013: monocarboxylate transporter 1-like [K08179]
- 101348876: monocarboxylate transporter 1 [K08179]
- HIF1A (101347136): hypoxia-inducible factor 1-alpha isoform X1 [K08268]
- RXRA (101353449): retinoic acid receptor RXR-alpha [K08524]
- PPARG (101356506): peroxisome proliferator-activated receptor gamma isoform X2 [K08530]
- NR1H2 (101340473): oxysterols receptor LXR-beta [K08535]
- NR1H3 (101350241): oxysterols receptor LXR-alpha [K08536]
- CPT1A (101360516): carnitine O-palmitoyltransferase 1, liver isoform [K08765; EC 2.3.1.21]
- ARNT (101340519): aryl hydrocarbon receptor nuclear translocator [K09097]
- PBX1 (101356255): pre-B-cell leukemia transcription factor 1 isoform X1 [K09355]
- CEBPB (101358640): CCAAT/enhancer-binding protein beta [K10048]
- CH25H (101357853): cholesterol 25-hydroxylase [K10223; EC 1.14.99.38]
- SIRT1 (101342951): NAD-dependent protein deacetylase sirtuin-1 isoform X1 [K11411; EC 2.3.1.286]
- PTGS2 (101345018): prostaglandin G/H synthase 2 [K11987; EC 1.14.99.1]
- ELMO1 (101340853): engulfment and cell motility protein 1 [K12366]
- 101349244: serine/threonine-protein kinase Sgk1 isoform X1 [K13302; EC 2.7.11.1]
- TGFB1 (101342543): transforming growth factor beta-1 isoform X2 [K13375]
- DOCK1 (101356962): dedicator of cytokinesis protein 1 [K13708]
- PLA2G6 (101345872): calcium-independent phospholipase A2 [K16343; EC 3.1.1.4]
- THBS1 (101344047): thrombospondin-1 [K16857]
- MFGE8 (101350940): lactadherin [K17253]
- NFATC2 (101355751): nuclear factor of activated T-cells, cytoplasmic 2 isoform X2 [K17332]
- NFATC3 (101352434): nuclear factor of activated T-cells, cytoplasmic 3 isoform X1 [K17333]
- NFATC4 (101350695): nuclear factor of activated T-cells, cytoplasmic 4 isoform X1 [K17334]
- DNMT3A (101350464): DNA (cytosine-5)-methyltransferase 3A [K17398; EC 2.1.1.37]
- STAB2 (101359799): stabilin-2 [K19013]
- STAB1 (101353958): stabilin-1 [K19020]
- ANO5 (101356274): anoctamin-5 [K19480]
- ANO3 (101347636): anoctamin-3 isoform X2 [K19498]
- ANO4 (101358214): anoctamin-4 isoform X2 [K19499]
- ANO6 (101358254): anoctamin-6 isoform X1 [K19500]
- ANO7 (101350496): anoctamin-7 [K19501]
- CPT1B (101354017): carnitine O-palmitoyltransferase 1, muscle isoform isoform X1 [K19523; EC 2.3.1.21]
- CPT1C (101347610): carnitine O-palmitoyltransferase 1, brain isoform isoform X1 [K19524; EC 2.3.1.21]
- AGER (101354153): advanced glycosylation end product-specific receptor isoform X1 [K19722]
- TGFBRAP1 (101356511): transforming growth factor-beta receptor-associated protein 1 isoform X1 [K20177]
- VPS8 (101355884): vacuolar protein sorting-associated protein 8 homolog isoform X1 [K20178]
- VPS11 (101345825): vacuolar protein sorting-associated protein 11 homolog [K20179]
- VPS16 (101341851): vacuolar protein sorting-associated protein 16 homolog [K20180]
- VPS18 (101351248): vacuolar protein sorting-associated protein 18 homolog [K20181]
- VPS33A (101356665): vacuolar protein sorting-associated protein 33A isoform X1 [K20182]
- VPS39 (101355452): vam6/Vps39-like protein isoform X1 [K20183]
- VPS41 (101353176): vacuolar protein sorting-associated protein 41 homolog isoform X1 [K20184]
- HAVCR1 (101341971): hepatitis A virus cellular receptor 1 [K20413]
- HAVCR2 (101348743): hepatitis A virus cellular receptor 2 [K20414]
- GULP1 (101355129): PTB domain-containing engulfment adapter protein 1 isoform X1 [K23285]
- SLC66A1 (101348856): lysosomal amino acid transporter 1 homolog [K23678]
- MEGF10 (101341261): multiple epidermal growth factor-like domains protein 10 isoform X2 [K24068]
- MEGF11 (101342834): multiple epidermal growth factor-like domains protein 11 [K24068]
- SCARF1 (101341401): scavenger receptor class F member 1 isoform X2 [K24318]
- XKR9 (101340530): XK-related protein 9 [K26814]
- TIMD4 (101342222): T-cell immunoglobulin and mucin domain-containing protein 4 [K26936]
